Pathway: Protein export - Corynebacterium jeikeium
KEGG pathway cjk03060
Organism: Corynebacterium jeikeium (Prokaryotes > Bacteria > Actinomycetota > Corynebacterium)
Projected from a reference pathway through KEGG orthologs, so not all of it need apply to this organism.
Class: Genetic Information Processing > Folding, sorting and degradation

Genes:
secY (jk1766): preprotein translocase SecY subunit [K03076]
secE (jk1862): preprotein translocase SecE subunit [K03073]
secG (jk0997): protein-export membrane protein SecG [K03075]
secD (jk1052): protein-export membrane protein SecD [K03072]
secF (jk1051): protein-export membrane protein SecF [K03074]
secN (jk1053): preprotein translocase SecN subunit [K03210]
yidC (jk2101): preprotein translocase YidC subunit [K03217]
jk0102: putative preprotein translocase subunit [K03217]
secA2 (jk0902): preprotein translocase SecA2 subunit [K03070; EC 7.4.2.8]
secA1 (jk1630): preprotein translocase SecA subunit [K03070; EC 7.4.2.8]
srp (jk1195): signal recognition particle protein [K03106; EC 3.6.5.4]
ftsY (jk1198): signal recognition particle receptor [K03110]
tatA (jk0942): sec-independent protein translocase protein [K03116]
tatB (jk1378): sec-independent protein translocase protein [K03117]
tatC (jk0941): sec-independant protein translocase protein [K03118]
unnamed protein product (jk1183): Region start changed from 1382599 to 1382581 (-18 bases) [K03100; EC 3.4.21.89]
lspA (jk0765): lspA [K03101; EC 3.4.23.36]
